Phosphatidylethanolamine biosynthesis in Acinetobacter bohemicus

Class: Phospholipid metabolism. Proteins placed by automatic annotation (unreviewed entries).

Sub-pathway: phosphatidylethanolamine from CDP-diacylglycerol
Step 2 of 2: phosphatidylserine decarboxylase (EC 4.1.1.65). Genes: psd (SAMN05444586_101852, A0A1I6UU43)
  a 1,2-diacyl-sn-glycero-3-phospho-L-serine + H(+) = a 1,2-diacyl-sn-glycero-3-phosphoethanolamine + CO2 [RHEA:20828]
